Carbon fixation in photosynthetic organisms - Neisseria zoodegmatis
KEGG pathway nzo00710
Organism: Neisseria zoodegmatis (Prokaryotes > Bacteria > Betaproteobacteria > Neisseria)
Genes are placed on KEGG's reference pathway by orthology. The organism may not use every step.
Class: Metabolism > Energy metabolism

CAM (Crassulacean acid metabolism), dark (module M00168, complete in this genome)
1. Phosphoenolpyruvate + CO2 => Oxaloacetate. Orthophosphate + Oxaloacetate <=> H2O + Phosphoenolpyruvate + CO2 (R00345, EC 4.1.1.31). Catalysed by phosphoenolpyruvate carboxylase: ppc (SAMEA4504057_1936).
2. Oxaloacetate => (S)-Malate. (S)-Malate + NAD+ <=> Oxaloacetate + NADH + H+ (R00342, EC 1.1.1.37). Catalysed by malate dehydrogenase: mdh (SAMEA4504057_1163).

Reductive pentose phosphate cycle (Calvin cycle) (module M00165, partly present)
1. CO2 + D-Ribulose 1,5-bisphosphate => 3-Phospho-D-glycerate. Reaction R00024. No gene is listed for this step.
2. 3-Phospho-D-glycerate => 3-Phospho-D-glyceroyl phosphate. ATP + 3-Phospho-D-glycerate <=> ADP + 3-Phospho-D-glyceroyl phosphate (R01512, EC 2.7.2.3). Catalysed by phosphoglycerate kinase: pgk (SAMEA4504057_0306).
3. 3-Phospho-D-glyceroyl phosphate => D-Glyceraldehyde 3-phosphate. D-Glyceraldehyde 3-phosphate + Orthophosphate + NAD+ <=> 3-Phospho-D-glyceroyl phosphate + NADH + H+ (R01061, EC 1.2.1.12). Catalysed by glyceraldehyde 3-phosphate dehydrogenase (phosphorylating): gap (SAMEA4504057_0316), gap1 (SAMEA4504057_1812).
4. D-Glyceraldehyde 3-phosphate <=> Glycerone phosphate (R01015, EC 5.3.1.1). Catalysed by triosephosphate isomerase (TIM): tpiA (SAMEA4504057_1044).
5. D-Glyceraldehyde 3-phosphate + Glycerone phosphate => D-Fructose 1,6-bisphosphate. D-Fructose 1,6-bisphosphate <=> Glycerone phosphate + D-Glyceraldehyde 3-phosphate (R01068, EC 4.1.2.13). Catalysed by fructose-bisphosphate aldolase, class II: fda (SAMEA4504057_2123).
6. D-Fructose 1,6-bisphosphate => D-Fructose 6-phosphate. D-Fructose 1,6-bisphosphate + H2O <=> D-Fructose 6-phosphate + Orthophosphate (R00762, EC 3.1.3.11). Catalysed by fructose-1,6-bisphosphatase I: fbp_2 (SAMEA4504057_1190).
7. D-Fructose 6-phosphate + D-Glyceraldehyde 3-phosphate <=> D-Erythrose 4-phosphate + D-Xylulose 5-phosphate (R01067, EC 2.2.1.1). Catalysed by transketolase: tktA (SAMEA4504057_1422).
8. D-Erythrose 4-phosphate + Glycerone phosphate => Sedoheptulose 1,7-bisphosphate. Sedoheptulose 1,7-bisphosphate <=> Glycerone phosphate + D-Erythrose 4-phosphate (R01829, EC 4.1.2.13). Catalysed by fructose-bisphosphate aldolase, class II: fda.
9. From the product of step 7: D-Erythrose 4-phosphate + D-Fructose 6-phosphate => Sedoheptulose 7-phosphate + D-Glyceraldehyde 3-phosphate. Sedoheptulose 7-phosphate + D-Glyceraldehyde 3-phosphate <=> D-Erythrose 4-phosphate + D-Fructose 6-phosphate (R08575, EC 2.2.1.2). Catalysed by transaldolase: tal (SAMEA4504057_0595).
10. From the product of step 8: Sedoheptulose 1,7-bisphosphate => Sedoheptulose 7-phosphate. Reaction R01845. No gene is listed for this step.
11. Sedoheptulose 7-phosphate + D-Glyceraldehyde 3-phosphate <=> D-Ribose 5-phosphate + D-Xylulose 5-phosphate (R01641, EC 2.2.1.1). Catalysed by transketolase: tktA.
12. D-Ribose 5-phosphate <=> D-Ribulose 5-phosphate (R01056, EC 5.3.1.6). Catalysed by ribose 5-phosphate isomerase A: rpiA (SAMEA4504057_1733).
13. From the product of step 11: D-Xylulose 5-phosphate => D-Ribulose 5-phosphate. D-Ribulose 5-phosphate <=> D-Xylulose 5-phosphate (R01529, EC 5.1.3.1). Catalysed by ribulose-phosphate 3-epimerase: rpe (SAMEA4504057_1130).
14. D-Ribulose 5-phosphate => D-Ribulose 1,5-bisphosphate. Reaction R01523. No gene is listed for this step.

Further reactions
* (S)-Malate <=> Pyruvate + CO2. (S)-Malate + NADP+ <=> Pyruvate + CO2 + NADPH + H+ (R00216, EC 1.1.1.40). Catalysed by malate dehydrogenase (oxaloacetate-decarboxylating)(NADP+): maeB (SAMEA4504057_1300).

Modules complete in this genome
* CAM (Crassulacean acid metabolism), dark (M00168)
